EMBL GEMs Plesiocystis pacifica SIR 1: Aromatic Compound degradation
Organism: Plesiocystis pacifica SIR 1
4 reactions and 4 genes.
The model file names no subsystems; reactions are grouped by the subsystem or pathway that their identifiers have in BiGG, VMH, KEGG or MetaCyc, so a group may be only a fragment of its pathway.

- ATP + Coenzyme A + 4 H+ + Benzoate => AMP + Diphosphate + Benzoyl-CoA in the cytosol. Benzoate CoA ligase (EC 6.2.1.25), encoded by WP_006971927.1.
- 4 H+ + Succinyl-CoA + Benzoate <=> Succinate + Benzoyl-CoA in the cytosol. Succinyl:benzoate CoA transferase, no gene assigned.
- 4-Hydroxybenzoate + ATP + Coenzyme A => AMP + Diphosphate + 4 hydroxybenoyl CoA in the cytosol. 4-hydroxybenzoate--coenzyme A ligase (EC 6.2.1.27), encoded by WP_006971927.1.
- 6 H+ + 4 hydroxybenoyl CoA + Ferredoxin (reduced form 4:2) => H2O + Benzoyl-CoA + Ferredoxin (oxidized form 4:2) in the cytosol. 4-hydroxybenzoylCoA reducatse, encoded by WP_006970378.1 and WP_006975594.1 and WP_006975595.1.

Genes: WP_006970378.1, WP_006975594.1, WP_006975595.1, WP_006971927.1